A KEGG organism pathway
Organism: Aeromonas salmonicida subsp. salmonicida A449 (Prokaryotes > Bacteria > other Gammaproteobacteria > Aeromonas)
Projected from a reference pathway through KEGG orthologs, so not all of it need apply to this organism.

Reactions:
- 3-Oxo-OPC8-CoA => OPC6-CoA. OPC6-CoA + Acetyl-CoA <=> CoA + 3-Oxo-OPC8-CoA (R07891, EC 2.3.1.16). Catalysed by acetyl-CoA acyltransferase: fadI (ASA_2146), fadA (ASA_4251).
- 3-Oxo-OPC6-CoA => OPC4-CoA. OPC4-CoA + Acetyl-CoA <=> CoA + 3-Oxo-OPC6-CoA (R07895, EC 2.3.1.16). Catalysed by acetyl-CoA acyltransferase: fadI, fadA.
- 3-Oxo-OPC4-CoA => (+)-7-Isojasmonic acid CoA. (+)-7-Isojasmonic acid CoA + Acetyl-CoA <=> CoA + 3-Oxo-OPC4-CoA (R07899, EC 2.3.1.16). Catalysed by acetyl-CoA acyltransferase: fadI, fadA.
- Phosphatidylcholine => (9Z,12Z,15Z)-Octadecatrienoic acid. Phosphatidylcholine + H2O <=> 2-Acyl-sn-glycero-3-phosphocholine + (9Z,12Z,15Z)-Octadecatrienoic acid (R07860, EC 3.1.1.32). Catalysed by cGAMP-activated phospholipase: ASA_1052.

Name of this pathway: alpha-Linolenic acid metabolism - Aeromonas salmonicida subsp. salmonicida A449
KEGG pathway asa00592
Class: Metabolism > Lipid metabolism
